NAD(+) biosynthesis in Rufibacter immobilis

Class: Cofactor biosynthesis. Proteins placed by automatic annotation (unreviewed entries).

Sub-pathway: nicotinate D-ribonucleotide from nicotinate
Step 1 of 1: nicotinate phosphoribosyltransferase (EC 6.3.4.21). Genes: EFA69_16845 (A0A3M9MRD0)
  5-phospho-alpha-D-ribose 1-diphosphate + nicotinate + ATP + H2O = nicotinate beta-D-ribonucleotide + ADP + phosphate + diphosphate [RHEA:36163]

Sub-pathway: quinolinate from L-kynurenine
Step 1 of 3: kynurenine 3-monooxygenase (EC 1.14.13.9). Genes: kmo (EFA69_11900, A0A3M9MYD9)
  L-kynurenine + NADPH + O2 + H(+) = 3-hydroxy-L-kynurenine + NADP(+) + H2O [RHEA:20545]
Step 2 of 3: kynureninase (EC 3.7.1.3). Genes: kynU (EFA69_11915, A0A3M9MZK4)
  3-hydroxy-L-kynurenine + H2O = 3-hydroxyanthranilate + L-alanine + H(+) [RHEA:25143]
  L-kynurenine + H2O = anthranilate + L-alanine + H(+) [RHEA:16813]
Step 3 of 3: 3-hydroxyanthranilate 3,4-dioxygenase (EC 1.13.11.6). Genes: nbaC (EFA69_11950, A0A3M9MY05)
  3-hydroxyanthranilate + O2 = (2Z,4Z)-2-amino-3-carboxymuconate 6-semialdehyde [RHEA:17953]

Sub-pathway: nicotinate D-ribonucleotide from quinolinate
Step 1 of 1: nicotinate-nucleotide diphosphorylase (carboxylating) (EC 2.4.2.19). Genes: nadC (EFA69_03485, A0A3M9N5X3)
  nicotinate beta-D-ribonucleotide + CO2 + diphosphate = quinolinate + 5-phospho-alpha-D-ribose 1-diphosphate + 2 H(+) [RHEA:12733]

Sub-pathway: deamido-NAD(+) from nicotinate D-ribonucleotide
Step 1 of 1: nicotinate-nucleotide adenylyltransferase (EC 2.7.7.18). Genes: nadD (EFA69_01425, A0A3M9N7X6)
  nicotinate beta-D-ribonucleotide + ATP + H(+) = deamido-NAD(+) + diphosphate [RHEA:22860]

Sub-pathway: NAD(+) from deamido-NAD(+) (L-Gln route)
Step 1 of 1: NAD(+) synthase (glutamine-hydrolyzing) (EC 6.3.5.1). Genes: nadE (EFA69_06890, A0A3M9MZ56)
  deamido-NAD(+) + L-glutamine + ATP + H2O = L-glutamate + AMP + diphosphate + NAD(+) + H(+) [RHEA:24384]
